EMBL GEMs Amphritea atlantica DSM 18887: Threonine and Lysine Metabolism
Organism: Amphritea atlantica DSM 18887
12 reactions and 17 genes.
The model file names no subsystems; reactions are grouped by the subsystem or pathway that their identifiers have in BiGG, VMH, KEGG or MetaCyc, so a group may be only a fragment of its pathway.

- L-Aspartate 4-semialdehyde + Nicotinamide adenine dinucleotide phosphate + Phosphate ⇌ 4-Phospho-L-aspartate + H+ + Nicotinamide adenine dinucleotide phosphate - reduced in the cytosol. Aspartate-semialdehyde dehydrogenase (EC 1.2.1.11), encoded by WP_091356234.1.
- L-Aspartate + ATP ⇌ 4-Phospho-L-aspartate + ADP in the cytosol. Aspartate kinase (EC 2.7.2.4), encoded by WP_091356114.1 or WP_091360509.1.
- L-Allo-threonine + Nicotinamide adenine dinucleotide phosphate ⇌ L-2-Amino-3-oxobutanoate + H+ + Nicotinamide adenine dinucleotide phosphate - reduced in the cytosol. L-allo-threonine dehydrogenase (EC 1.1.1.381), encoded by WP_091358844.1.
- L-Aspartate 4-semialdehyde + Pyruvate → 2,3-Dihydrodipicolinate + H+ + 2 H2O in the cytosol. Dihydrodipicolinate synthase, encoded by WP_091358605.1 or WP_091360467.1.
- 2,3-Dihydrodipicolinate + H+ + Nicotinamide adenine dinucleotide phosphate - reduced → Nicotinamide adenine dinucleotide phosphate + 2,3,4,5-Tetrahydrodipicolinate in the cytosol. Dihydrodipicolinate reductase (NADPH) (EC 1.3.1.26), encoded by WP_091355281.1.
- H2O + Succinyl-CoA + 2,3,4,5-Tetrahydrodipicolinate → Coenzyme A + N-Succinyl-2-L-amino-6-oxoheptanedioate in the cytosol. Tetrahydrodipicolinate succinylase (EC 2.3.1.117), encoded by WP_091360568.1 or WP_091361097.1.
- 2-Oxoglutarate + N-Succinyl-LL-2,6-diaminoheptanedioate ⇌ L-Glutamate + N-Succinyl-2-L-amino-6-oxoheptanedioate in the cytosol. Succinyldiaminopimelate transaminase (EC 2.6.1.17), encoded by WP_091354710.1 or WP_091361102.1.
- ATP + L-Homoserine → ADP + H+ + O-Phospho-L-homoserine in the cytosol. Homoserine kinase (EC 2.7.1.39), encoded by WP_091354014.1.
- H2O + O-Phospho-L-homoserine → Phosphate + L-Threonine in the cytosol. Threonine synthase (EC 4.2.3.1), encoded by WP_091355201.1.
- H2O + N-Succinyl-LL-2,6-diaminoheptanedioate → LL-2,6-Diaminoheptanedioate + Succinate in the cytosol. Succinyl-diaminopimelate desuccinylase (EC 3.5.1.18), encoded by WP_091361095.1.
- LL-2,6-Diaminoheptanedioate ⇌ Meso-2,6-Diaminoheptanedioate in the cytosol. Diaminopimelate epimerase (EC 5.1.1.7), encoded by WP_091360245.1 or WP_091360340.1.
- Meso-2,6-Diaminoheptanedioate + H+ → CO2 + L-Lysine in the cytosol. Diaminopimelate decarboxylase (EC 4.1.1.20), encoded by WP_091360338.1.